A KEGG organism pathway
Organism: Nitrosopumilus piranensis (Prokaryotes > Archaea > Nitrososphaerota > Nitrosopumilus)
The steps and any description are KEGG's general ones. This genome's genes are matched to them by orthology.
Only part of this genome's gene assignments is listed here.

## Interactions and regulation (reference wiring, genes placed by orthology)
  iscS activates cysA/NPIRD3C_0343 [TST]/NPIRD3C_1582 [TST].
  iscS activates NPIRD3C_0080 [moeB].

## Genes
  NPIRD3C_0175: tRNA (5-methylaminomethyl-2-thiouridylate)-methyltransferase [K00566; EC 2.8.1.13]
  NPIRD3C_0343: Sulfurtransferase [K01011; EC 2.8.1.1, 2.8.1.2]
  NPIRD3C_1582: Sulfurtransferase [K01011; EC 2.8.1.1, 2.8.1.2]
  cysA (NPIRD3C_1919): putative thiosulfate sulfurtransferase [K01011; EC 2.8.1.1, 2.8.1.2]
  iscS (NPIRD3C_0745): Cysteine desulfurase [K04487; EC 2.8.1.7]
  NPIRD3C_0080: Bacteriocin biosynthesis cyclodehydratase, SagC family [K21029; EC 2.7.7.80]

The pathway described above: Sulfur relay system - Nitrosopumilus piranensis
KEGG pathway nid04122
Class: Genetic Information Processing > Folding, sorting and degradation
